Organism: Blastococcus haudaquaticus. Proteins placed by automatic annotation (unreviewed entries).

Sub-pathway: cob(II)yrinate a,c-diamide from precorrin-2 (aerobic route)
Step 9 of 10: hydrogenobyrinic acid a,c-diamide synthase (glutamine-hydrolyzing) (EC 6.3.5.9). Genes: cobB (SAMN06272739_3306, A0A286H2J9)
  hydrogenobyrinate + 2 L-glutamine + 2 ATP + 2 H2O = hydrogenobyrinate a,c-diamide + 2 L-glutamate + 2 ADP + 2 phosphate + 2 H(+) [RHEA:12544]

Sub-pathway: cob(II)yrinate a,c-diamide from sirohydrochlorin (anaerobic route)
Step 6 of 10: cobalt-precorrin-5B (C(1))-methyltransferase (EC 2.1.1.195). Genes: cbiD (SAMN06272739_3300, A0A286H3G9)
  Co-precorrin-5B + S-adenosyl-L-methionine = Co-precorrin-6A + S-adenosyl-L-homocysteine [RHEA:26285]

Sub-pathway: adenosylcobalamin from cob(II)yrinate a,c-diamide
Step 2 of 7: corrinoid adenosyltransferase (EC 2.5.1.17). Genes: SAMN06272739_0232 (A0A286GCJ3)
  2 cob(II)yrinate a,c diamide + reduced [electron-transfer flavoprotein] + 2 ATP = 2 adenosylcob(III)yrinate a,c-diamide + 2 triphosphate + oxidized [electron-transfer flavoprotein] + 3 H(+) [RHEA:11528]
  2 cob(II)alamin + reduced [electron-transfer flavoprotein] + 2 ATP = 2 adenosylcob(III)alamin + 2 triphosphate + oxidized [electron-transfer flavoprotein] + 3 H(+) [RHEA:28671]
Step 5 of 7: adenosylcobinamide-phosphate guanylyltransferase (EC 2.7.7.62); adenosylcobinamide kinase (EC 2.7.1.156). Genes: SAMN06272739_3906 (A0A286H570)
  adenosylcob(III)inamide phosphate + GTP + H(+) = adenosylcob(III)inamide-GDP + diphosphate [RHEA:22712]
  adenosylcob(III)inamide + ATP = adenosylcob(III)inamide phosphate + ADP + H(+) [RHEA:15769]
  adenosylcob(III)inamide + GTP = adenosylcob(III)inamide phosphate + GDP + H(+) [RHEA:15765]
Step 7 of 7: adenosylcobinamide-GDP ribazoletransferase (EC 2.7.8.26). Genes: cobS (SAMN06272739_2726, A0A286GYX0)
  alpha-ribazole + adenosylcob(III)inamide-GDP = adenosylcob(III)alamin + GMP + H(+) [RHEA:16049]
  alpha-ribazole 5'-phosphate + adenosylcob(III)inamide-GDP = adenosylcob(III)alamin 5'-phosphate + GMP + H(+) [RHEA:23560]

Not placed at a step:
Other members. Genes: cobD (SAMN06272739_2716, A0A286H040), SAMN06272739_3296 (A0A286H2I0), SAMN06272739_3302 (A0A286H2I6), SAMN06272739_3301 (A0A286H2I8), cbiM (SAMN06272739_3307, A0A286H2J6), cbiN (SAMN06272739_3308, A0A286H2Q1), cobQ (SAMN06272739_3303, A0A286H2T9), SAMN06272739_3295 (A0A286H3F9), SAMN06272739_3299 (A0A286H3Z0)

Pathway: adenosylcobalamin biosynthesis (cofactor biosynthesis) in Blastococcus haudaquaticus.
